# pirenzepine pharmacodynamics pathway

Organism: Ictidomys tridecemlineatus
Source: Rat Genome Database Pathway Ontology annotations
Evidence codes: ISO sequence orthology

The pathway of pirenzepine-target interaction and of the biochemical or physiological responses to drug.  Genetic variations can cause differences in the response of the organism to the drug.

Genes annotated directly: ISO from SMPDB (11):
- Atp4a (ATPase H+/K+ transporting subunit alpha)
- Clic2 (CLIC family member 2)
- Chrm3 (cholinergic receptor muscarinic 3)
- Atp4b (ATPase H+/K+ transporting subunit beta)
- Cckbr (cholecystokinin B receptor)
- Ca1 (carbonic anhydrase 1)
- Gast (gastrin)
- Sst (somatostatin)
- Hrh2 (histamine receptor H2)
- Slc26a3 (solute carrier family 26 member 3)
- Sstr4 (somatostatin receptor 4)

Identifier: PW:0001884
Parent terms: is a pirenzepine drug pathway
